One subsystem of AGORA2 Haemophilus parainfluenzae HK2019, a genome-scale metabolic model of Haemophilus parainfluenzae HK2019, version 2.01: 187 reactions and 49 genes (part 1 of 2).
Reactions are grouped by the subsystem they have in other AGORA2 strains.

- 1-alkyl 2-acylglycerol + CDP-ethanolamine(1-) + H+ -> 1-alkyl 2-acylglycerol 3-phosphoethanolamine + CMP + H2O in the cytoplasm. Alkyl Acylglycerol Phosphoethanolamine Transferase, encoded by HMPREF1119_RS02570 or WP_005697715.1.
- 14-methyl-hexa-decanoyl-ACP + CoA <-> acyl carrier protein + fa12coa,Anteiso-C17:0 CoA Anteisoheptadecanoyl-CoA in the cytoplasm. 14-methyl-hexa-decanoyl-ACP[acyl-carrier-protein] transferase (EC 2.3.1.180), encoded by HMPREF1119_RS05370 or WP_005699605.1. MetaNetX MNXR53361.
- 2-methylbutanoyl-CoA(4-) + acyl carrier protein <-> 2-methylbutanoyl-ACP,2-methylbutyryl-ACP + CoA in the cytoplasm. 2-methylbutanoyl-CoA[acyl-carrier-protein] transferase (EC 2.3.1.180), encoded by WP_005699605.1 or HMPREF1119_RS05370. MetaNetX MNXR53357.
- 12-methyl-tetra-decanoyl-ACP + CoA <-> acyl carrier protein + fa4coa,Anteiso-C15:0 CoA Anteisopentadecanoyl-CoA in the cytoplasm. 12-methyl-tetra-decanoyl-ACP[acyl-carrier-protein] transferase (EC 2.3.1.180), encoded by WP_005699605.1 or HMPREF1119_RS05370. MetaNetX MNXR53360.
- acyl carrier protein + isobutyryl-CoA(4-) <-> 2-methylpropionyl-ACP,isobutyryl-ACP + CoA in the cytoplasm. 2-methylpropionyl-CoA[acyl-carrier-protein] transferase (EC 2.3.1.180), encoded by WP_005699605.1 or HMPREF1119_RS05370. MetaNetX MNXR53359.
- 14-methyl-pentadecanoyl-ACP + CoA <-> acyl carrier protein + fa6coa,Iso-C16:0 CoA Isohexadecanoyl-CoA in the cytoplasm. 14-methyl-pentadecanoyl-ACP[acyl-carrier-protein] transferase (EC 2.3.1.180), encoded by HMPREF1119_RS05370 or WP_005699605.1. MetaNetX MNXR53365.
- 15-methyl-hexa-decanoyl-ACP + CoA <-> acyl carrier protein + fa11coa, Iso-C17:0 CoA Isoheptadecanoyl-CoA in the cytoplasm. 15-methyl-hexa-decanoyl-ACP[acyl-carrier-protein] transferase (EC 2.3.1.180), encoded by HMPREF1119_RS05370 or WP_005699605.1. MetaNetX MNXR53363.
- 13-methyl-tetra-decanoyl-ACP + CoA <-> acyl carrier protein + fa3coa,Iso-C15:0 CoA Isopentadecanoyl-CoA in the cytoplasm. 13-methyl-tetra-decanoyl-ACP[acyl-carrier-protein] transferase (EC 2.3.1.180), encoded by WP_005699605.1 or HMPREF1119_RS05370. MetaNetX MNXR53362.
- 12-methyl-tridecanoyl-ACP + CoA <-> acyl carrier protein + fa1coa,Iso-C14:0 CoA Isotetradecanoyl-CoA in the cytoplasm. 12-methyl-tridecanoyl-ACP[acyl-carrier-protein] transferase (EC 2.3.1.180), encoded by HMPREF1119_RS05370 or WP_005699605.1. MetaNetX MNXR53364.
- acyl carrier protein + Isovaleryl-CoA <-> 3-methylbutanoyl-ACP,isovaleryl-ACP + CoA in the cytoplasm. 3-methylbutanoyl-CoA[acyl-carrier-protein] transferase (EC 2.3.1.180), encoded by HMPREF1119_RS05370 or WP_005699605.1. MetaNetX MNXR53358.
- CoA + Palmitoyl-ACP (n-C16:0ACP) <-> acyl carrier protein + Palmitoyl-CoA (n-C16:0CoA) in the cytoplasm. hexadecanoyl-ACP[acyl-carrier-protein] transferase (EC 2.3.1.180), encoded by HMPREF1119_RS05370 or WP_005699605.1. MetaNetX MNXR78083.
- CoA + Octadecanoyl-ACP (n-C18:0ACP) <-> acyl carrier protein + Stearoyl-CoA (n-C18:0CoA) in the cytoplasm. stearyl-ACP[acyl-carrier-protein] transferase (EC 2.3.1.180), encoded by WP_005699605.1 or HMPREF1119_RS05370. MetaNetX MNXR53368.
- CoA + Myristoyl-ACP (n-C14:0ACP) <-> acyl carrier protein + Tetradecanoyl-CoA (n-C14:0CoA) in the cytoplasm. tetradecanoyl-ACP[acyl-carrier-protein] transferase (EC 2.3.1.180), encoded by HMPREF1119_RS05370 or WP_005699605.1. MetaNetX MNXR53366.
- 1-tetradecanoyl-sn-glycerol 3-phosphate + Tetradecanoyl-CoA (n-C14:0CoA) -> CoA + 1,2-ditetradecanoyl-sn-glycerol 3-phosphate in the cytoplasm. myristoyl-1-acylglycerol-3-phosphate O-acyltransferase (EC 2.3.1.51), encoded by HMPREF1119_RS00855 or WP_005697324.1 or HMPREF1119_RS04670. MetaNetX MNXR94333.
- CTP + H+ + 1,2-ditetradecanoyl-sn-glycerol 3-phosphate -> CDP-1,2-ditetradecanoylglycerol + Diphosphate in the cytoplasm. CDP-diacylglycerol synthetase (n-C14:0) (EC 2.7.7.41), encoded by WP_032804016.1 or WP_005699770.1 or HMPREF1119_RS00850 or HMPREF1119_RS02845. MetaNetX MNXR82152.
- CDP-1,2-ditetradecanoylglycerol + Glycerol 3-phosphate -> CMP + H+ + Phosphatidylglycerophosphate (ditetradecanoyl, n-C14:0) in the cytoplasm. Phosphatidylglycerol synthase (n-C14:0) (EC 2.7.8.5), encoded by HMPREF1119_RS00860 or pgsA or HMPREF1119_RS02085. MetaNetX MNXR69693.
- H2O + Phosphatidylglycerophosphate (ditetradecanoyl, n-C14:0) -> Phosphatidylglycerol (ditetradecanoyl, n-C14:0) + phosphate in the cytoplasm. phosphatidylglycerol phosphate phosphatase (n-C14:0) (EC 3.1.3.27), encoded by WP_005699029.1 or HMPREF1119_RS07425 or HMPREF1119_RS02220. MetaNetX MNXR94243.
- 2 Phosphatidylglycerol (ditetradecanoyl, n-C14:0) <-> cardiolipin (tetratetradecanoyl, n-C14:0) + Glycerol in the cytoplasm. myristoyl-cardiolipin synthase (EC 2.7.8.-), encoded by HMPREF1119_RS09740. MetaNetX MNXR94338.
- 2 Phosphatidylglycerol (dihexadecanoyl, n-C16:0) <-> cardiolipin (tetrahexadecanoyl, n-C16:0) + Glycerol in the cytoplasm. palmitoyl-cardiolipin synthase (EC 2.7.8.-), encoded by HMPREF1119_RS09740. MetaNetX MNXR80553.
- 2 Phosphatidylglycerol (dioctadecanoyl, n-C18:0) <-> cardiolipin (tetraoctadecanoyl, n-C18:0) + Glycerol in the cytoplasm. stearoyl-cardiolipin synthase (EC 2.7.8.-), encoded by HMPREF1119_RS09740. MetaNetX MNXR80555.
- 2 Phosphatidylglycerol (12-methyl-tetradecanoyl, anteiso-C15) <-> cardiolipin (12-methyl-tetradecanoyl, anteiso-C15) + Glycerol in the cytoplasm. anteisopentadecanoyl-cardiolipin synthase (EC 2.7.8.-), encoded by HMPREF1119_RS09740. MetaNetX MNXR80560.
- 2 Phosphatidylglycerol (14-methyl-hexadecanoyl, anteiso-C17) <-> cardiolipin (14-methyl-hexadecanoyl, anteiso-C17) + Glycerol in the cytoplasm. anteisoheptadecanoyl-cardiolipin synthase (EC 2.7.8.-), encoded by HMPREF1119_RS09740. MetaNetX MNXR80557.
- 2 Phosphatidylglycerol (12-methyltridecanoyl, iso-C14) <-> cardiolipin (12-methyl-tridecanoyl, iso-C14) + Glycerol in the cytoplasm. isotetradecanoyl-cardiolipin synthase (EC 2.7.8.-), encoded by HMPREF1119_RS09740. MetaNetX MNXR80558.
- 2 Phosphatidylglycerol (13-methyltetradecanoyl, iso-C15) <-> cardiolipin (13-methyl-tetradecanoyl, iso-C15) + Glycerol in the cytoplasm. isopentadecanoyl-cardiolipin synthase (EC 2.7.8.-), encoded by HMPREF1119_RS09740. MetaNetX MNXR80559.
- 2 Phosphatidylglycerol (14-methylpentadecanoyl, iso-C16) <-> cardiolipin (14-methyl-pentadecanoyl, iso-C16) + Glycerol in the cytoplasm. isohexadecanoyl-cardiolipin synthase (EC 2.7.8.-), encoded by HMPREF1119_RS09740. MetaNetX MNXR80561.
- 2 Phosphatidylglycerol (15-methyl-hexadecanoyl, iso-C17) <-> cardiolipin (15-methyl-hexadecanoyl, iso-C17) + Glycerol in the cytoplasm. isoheptadecanoyl-cardiolipin synthase (EC 2.7.8.-), encoded by HMPREF1119_RS09740. MetaNetX MNXR80556.
- ATP + Glycerol -> ADP + Glycerol 3-phosphate + H+ in the cytoplasm. Glycerol Kinase (EC 2.7.1.30), encoded by HMPREF1119_RS00265 or WP_005700128.1. Rhea 21647; KEGG R00847; MetaNetX MNXR100348.
- Dodecanoyl-ACP (n-C12:0ACP) + Glycerol 3-phosphate -> 1-acyl-sn-glycerol 3-phosphate(2-) + acyl carrier protein in the cytoplasm. glycerol-3-phosphate acyltransferase (C12:0) (EC 2.3.1.15), encoded by WP_005697345.1 or HMPREF1119_RS03425 or (HMPREF1119_RS05380 and HMPREF1119_RS04725). MetaNetX MNXR55513.
- 1-acyl-sn-glycerol 3-phosphate(2-) + Dodecanoyl-ACP (n-C12:0ACP) -> acyl carrier protein + 1,2-didodecanoyl-sn-glycerol 3-phosphate in the cytoplasm. 1-tetradecanoyl-sn-glycerol 3-phosphate O-acyltransferase (n-C12:0) (EC 2.3.1.51), encoded by WP_005697324.1 or HMPREF1119_RS04670 or HMPREF1119_RS00855. MetaNetX MNXR68311.
- CTP + H+ + 1,2-didodecanoyl-sn-glycerol 3-phosphate -> CDP-1,2-didodecanoylglycerol + Diphosphate in the cytoplasm. CDP-diacylglycerol synthetase (n-C12:0) (EC 2.7.7.41), encoded by HMPREF1119_RS02845 or HMPREF1119_RS00850 or WP_005699770.1 or WP_032804016.1. MetaNetX MNXR68647.
- CDP-1,2-didodecanoylglycerol + Glycerol 3-phosphate -> CMP + H+ + Phosphatidylglycerophosphate (didodecanoyl, n-C12:0) in the cytoplasm. Phosphatidylglycerol synthase (n-C12:0) (EC 2.7.8.5), encoded by HMPREF1119_RS02085 or pgsA or HMPREF1119_RS00860. MetaNetX MNXR69692.
- H2O + Phosphatidylglycerophosphate (didodecanoyl, n-C12:0) -> Phosphatidylglycerol (didodecanoyl, n-C12:0) + phosphate in the cytoplasm. phosphatidylglycerol phosphate phosphatase (n-C14:0) (EC 3.1.3.27), encoded by HMPREF1119_RS07425 or WP_005699029.1 or HMPREF1119_RS02220. MetaNetX MNXR69680.
- CDP-1,2-didodecanoylglycerol + L-serine -> CMP + H+ + phosphatidylserine (didodecanoyl, n-C12:0) in the cytoplasm. Phosphatidylserine syntase (n-C12:0) (EC 2.7.8.8), encoded by HMPREF1119_RS02980. MetaNetX MNXR69812.
- H+ + phosphatidylserine (didodecanoyl, n-C12:0) -> CO2 + phosphatidylethanolamine (didodecanoyl, n-C12:0) in the cytoplasm. Phosphatidylserine decarboxylase (n-C12:0) (EC 4.1.1.65), encoded by WP_005699795.1 or HMPREF1119_RS02985. MetaNetX MNXR84034.
- 1-acyl-sn-glycerol 3-phosphate(2-) + H2O -> laurate + Glycerol 3-phosphate + H+ in the cytoplasm. Lysophospholipase L1 (2-acylglycerophosphotidate, n-C12:0) (EC 3.1.1.5), encoded by HMPREF1119_RS08890. MetaNetX MNXR3269.
- Glycerol 3-phosphate + Myristoyl-ACP (n-C14:0ACP) -> 1-tetradecanoyl-sn-glycerol 3-phosphate + acyl carrier protein in the cytoplasm. glycerol-3-phosphate acyltransferase (C14:0) (EC 2.3.1.15), encoded by WP_005697345.1 or HMPREF1119_RS03425 or (HMPREF1119_RS04725 and HMPREF1119_RS05380). MetaNetX MNXR69065.
- 1-tetradecanoyl-sn-glycerol 3-phosphate + Myristoyl-ACP (n-C14:0ACP) -> acyl carrier protein + 1,2-ditetradecanoyl-sn-glycerol 3-phosphate in the cytoplasm. 1-tetradecanoyl-sn-glycerol 3-phosphate O-acyltransferase (n-C14:0) (EC 2.3.1.51), encoded by HMPREF1119_RS00855 or HMPREF1119_RS04670 or WP_005697324.1. MetaNetX MNXR81582.
- 1-tetradecanoyl-sn-glycerol 3-phosphate + H2O -> Glycerol 3-phosphate + H+ + tetradecanoate (n-C14:0) in the cytoplasm. Lysophospholipase L1 (2-acylglycerophosphotidate, n-C14:0) (EC 3.1.1.5), encoded by HMPREF1119_RS08890. MetaNetX MNXR3270.
- Glycerol 3-phosphate + cis-tetradec-7-enoyl-[acyl-carrier protein] (n-C14:1) -> 1-tetradec-7-enoyl-sn-glycerol 3-phosphate + acyl carrier protein in the cytoplasm. glycerol-3-phosphate acyltransferase (C14:1) (EC 2.3.1.15), encoded by HMPREF1119_RS03425 or WP_005697345.1 or (HMPREF1119_RS05380 and HMPREF1119_RS04725). MetaNetX MNXR69066.
- 1-tetradec-7-enoyl-sn-glycerol 3-phosphate + cis-tetradec-7-enoyl-[acyl-carrier protein] (n-C14:1) -> acyl carrier protein + 1,2-ditetradec-7-enoyl-sn-glycerol 3-phosphate in the cytoplasm. 1-tetradec-7-enoyl-sn-glycerol 3-phosphate O-acyltransferase (n-C14:1) (EC 2.3.1.51), encoded by HMPREF1119_RS00855 or WP_005697324.1 or HMPREF1119_RS04670. MetaNetX MNXR68313.
- CTP + H+ + 1,2-ditetradec-7-enoyl-sn-glycerol 3-phosphate -> CDP-1,2-ditetradec-7-enoylglycerol + Diphosphate in the cytoplasm. CDP-diacylglycerol synthetase (n-C14:1) (EC 2.7.7.41), encoded by WP_005699770.1 or WP_032804016.1 or HMPREF1119_RS02845 or HMPREF1119_RS00850. MetaNetX MNXR68649.
- CDP-1,2-ditetradec-7-enoylglycerol + Glycerol 3-phosphate -> CMP + H+ + Phosphatidylglycerophosphate (ditetradec-7-enoyl, n-C14:1) in the cytoplasm. Phosphatidylglycerol synthase (n-C14:1) (EC 2.7.8.5), encoded by HMPREF1119_RS02085 or pgsA or HMPREF1119_RS00860. MetaNetX MNXR69694.
- H2O + Phosphatidylglycerophosphate (ditetradec-7-enoyl, n-C14:1) -> Phosphatidylglycerol (ditetradec-7-enoyl, n-C14:1) + phosphate in the cytoplasm. phosphatidylglycerol phosphate phosphatase (n-C14:1) (EC 3.1.3.27), encoded by HMPREF1119_RS07425 or WP_005699029.1 or HMPREF1119_RS02220. MetaNetX MNXR94244.
- CDP-1,2-ditetradec-7-enoylglycerol + L-serine -> CMP + H+ + phosphatidylserine (ditetradec-7-enoyl, n-C14:1) in the cytoplasm. Phosphatidylserine syntase (n-C14:1) (EC 2.7.8.8), encoded by HMPREF1119_RS02980. MetaNetX MNXR69814.
- H+ + phosphatidylserine (ditetradec-7-enoyl, n-C14:1) -> CO2 + phosphatidylethanolamine (ditetradec-7-enoyl, n-C14:1) in the cytoplasm. Phosphatidylserine decarboxylase (n-C14:1) (EC 4.1.1.65), encoded by HMPREF1119_RS02985 or WP_005699795.1. MetaNetX MNXR94266.
- 1-tetradec-7-enoyl-sn-glycerol 3-phosphate + H2O -> Glycerol 3-phosphate + H+ + tetradecenoate (n-C14:1) in the cytoplasm. Lysophospholipase L1 (2-acylglycerophosphotidate, n-C14:1) (EC 3.1.1.5), encoded by HMPREF1119_RS08890. MetaNetX MNXR69333.
- Glycerol 3-phosphate + Palmitoyl-ACP (n-C16:0ACP) -> 1-hexadecanoyl-sn-glycerol 3-phosphate + acyl carrier protein in the cytoplasm. glycerol-3-phosphate acyltransferase (C16:0) (EC 2.3.1.15), encoded by WP_005697345.1 or HMPREF1119_RS03425 or (HMPREF1119_RS04725 and HMPREF1119_RS05380). MetaNetX MNXR69067.
- 1-hexadecanoyl-sn-glycerol 3-phosphate + Palmitoyl-CoA (n-C16:0CoA) -> CoA + 1,2-dihexadecanoyl-sn-glycerol 3-phosphate in the cytoplasm. palmitoyl-1-acylglycerol-3-phosphate O-acyltransferase (EC 2.3.1.51), encoded by HMPREF1119_RS04670 or WP_005697324.1 or HMPREF1119_RS00855. MetaNetX MNXR94332.
- CTP + H+ + 1,2-dihexadecanoyl-sn-glycerol 3-phosphate -> CDP-1,2-dihexadecanoylglycerol + Diphosphate in the cytoplasm. CDP-diacylglycerol synthetase (n-C16:0) (EC 2.7.7.41), encoded by WP_005699770.1 or WP_032804016.1 or HMPREF1119_RS00850 or HMPREF1119_RS02845. MetaNetX MNXR82153.
- CDP-1,2-dihexadecanoylglycerol + Glycerol 3-phosphate -> CMP + H+ + Phosphatidylglycerophosphate (dihexadecanoyl, n-C16:0) in the cytoplasm. Phosphatidylglycerol synthase (n-C16:0) (EC 2.7.8.5), encoded by HMPREF1119_RS02085 or pgsA or HMPREF1119_RS00860. MetaNetX MNXR69695.
- H2O + Phosphatidylglycerophosphate (dihexadecanoyl, n-C16:0) -> Phosphatidylglycerol (dihexadecanoyl, n-C16:0) + phosphate in the cytoplasm. phosphatidylglycerol phosphate phosphatase (n-C16:0) (EC 3.1.3.27), encoded by HMPREF1119_RS07425 or WP_005699029.1 or HMPREF1119_RS02220. MetaNetX MNXR69683.
- CDP-1,2-dihexadecanoylglycerol + L-serine -> CMP + H+ + phosphatidylserine (dihexadecanoyl, n-C16:0) in the cytoplasm. Phosphatidylserine syntase (n-C16:0) (EC 2.7.8.8), encoded by HMPREF1119_RS02980. MetaNetX MNXR69815.
- H+ + phosphatidylserine (dihexadecanoyl, n-C16:0) -> CO2 + phosphatidylethanolamine (dihexadecanoyl, n-C16:0) in the cytoplasm. Phosphatidylserine decarboxylase (n-C16:0) (EC 4.1.1.65), encoded by WP_005699795.1 or HMPREF1119_RS02985. MetaNetX MNXR69804.
- 1-hexadecanoyl-sn-glycerol 3-phosphate + Palmitoyl-ACP (n-C16:0ACP) -> acyl carrier protein + 1,2-dihexadecanoyl-sn-glycerol 3-phosphate in the cytoplasm. 1-hexadecanoyl-sn-glycerol 3-phosphate O-acyltransferase (n-C16:0) (EC 2.3.1.51), encoded by HMPREF1119_RS00855 or WP_005697324.1 or HMPREF1119_RS04670. MetaNetX MNXR81583.
- 1-hexadecanoyl-sn-glycerol 3-phosphate + H2O -> Glycerol 3-phosphate + H+ + Hexadecanoate (n-C16:0) in the cytoplasm. Lysophospholipase L1 (2-acylglycerophosphotidate, n-C16:0) (EC 3.1.1.5), encoded by HMPREF1119_RS08890. MetaNetX MNXR69334.
- Glycerol 3-phosphate + cis-hexadec-9-enoyl-[acyl-carrier protein] (n-C16:1) -> 1-hexadec-9-enoyl-sn-glycerol 3-phosphate + acyl carrier protein in the cytoplasm. glycerol-3-phosphate acyltransferase (C16:1) (EC 2.3.1.15), encoded by WP_005697345.1 or HMPREF1119_RS03425 or (HMPREF1119_RS04725 and HMPREF1119_RS05380). MetaNetX MNXR82925.
- 1-hexadec-9-enoyl-sn-glycerol 3-phosphate + cis-hexadec-9-enoyl-[acyl-carrier protein] (n-C16:1) -> acyl carrier protein + 1,2-dihexadec-9-enoyl-sn-glycerol 3-phosphate in the cytoplasm. 1-hexadec-7-enoyl-sn-glycerol 3-phosphate O-acyltransferase (n-C16:1) (EC 2.3.1.51), encoded by HMPREF1119_RS00855 or WP_005697324.1 or HMPREF1119_RS04670. MetaNetX MNXR81585.
- CTP + H+ + 1,2-dihexadec-9-enoyl-sn-glycerol 3-phosphate -> CDP-1,2-dihexadec-9-enoylglycerol + Diphosphate in the cytoplasm. CDP-diacylglycerol synthetase (n-C16:1) (EC 2.7.7.41), encoded by HMPREF1119_RS02845 or HMPREF1119_RS00850 or WP_005699770.1 or WP_032804016.1. MetaNetX MNXR68652.
- CDP-1,2-dihexadec-9-enoylglycerol + Glycerol 3-phosphate -> CMP + H+ + Phosphatidylglycerophosphate (dihexadec-9-enoyl, n-C16:1) in the cytoplasm. Phosphatidylglycerol synthase (n-C16:1) (EC 2.7.8.5), encoded by HMPREF1119_RS00860 or HMPREF1119_RS02085 or pgsA. MetaNetX MNXR69697.
- H2O + Phosphatidylglycerophosphate (dihexadec-9-enoyl, n-C16:1) -> Phosphatidylglycerol (dihexadec-9-enoyl, n-C16:1) + phosphate in the cytoplasm. phosphatidylglycerol phosphate phosphatase (n-C16:1) (EC 3.1.3.27), encoded by WP_005699029.1 or HMPREF1119_RS07425 or HMPREF1119_RS02220. MetaNetX MNXR69685.
- CDP-1,2-dihexadec-9-enoylglycerol + L-serine -> CMP + H+ + phosphatidylserine (dihexadec-9-enoyl, n-C16:1) in the cytoplasm. Phosphatidylserine syntase (n-C16:1) (EC 2.7.8.8), encoded by HMPREF1119_RS02980. MetaNetX MNXR69816.
- H+ + phosphatidylserine (dihexadec-9-enoyl, n-C16:1) -> CO2 + phosphatidylethanolamine (dihexadec-9enoyl, n-C16:1) in the cytoplasm. Phosphatidylserine decarboxylase (n-C16:1) (EC 4.1.1.65), encoded by HMPREF1119_RS02985 or WP_005699795.1. MetaNetX MNXR84036.
- 1-hexadec-9-enoyl-sn-glycerol 3-phosphate + H2O -> Glycerol 3-phosphate + H+ + Hexadecenoate (n-C16:1) in the cytoplasm. Lysophospholipase L1 (2-acylglycerophosphotidate, n-C16:1) (EC 3.1.1.5), encoded by HMPREF1119_RS08890. MetaNetX MNXR80380.
- Glycerol 3-phosphate + Octadecanoyl-ACP (n-C18:0ACP) -> 1-octadecanoyl-sn-glycerol 3-phosphate + acyl carrier protein in the cytoplasm. glycerol-3-phosphate acyltransferase (C18:0) (EC 2.3.1.15), encoded by HMPREF1119_RS03425 or WP_005697345.1 or (HMPREF1119_RS05380 and HMPREF1119_RS04725). MetaNetX MNXR82926.
- 1-octadecanoyl-sn-glycerol 3-phosphate + Stearoyl-CoA (n-C18:0CoA) -> CoA + 1,2-dioctadecanoyl-sn-glycerol 3-phosphate in the cytoplasm. stearoyl-1-acylglycerol-3-phosphate O-acyltransferase (EC 2.3.1.51), encoded by HMPREF1119_RS00855 or WP_005697324.1 or HMPREF1119_RS04670. MetaNetX MNXR94334.
- CTP + H+ + 1,2-dioctadecanoyl-sn-glycerol 3-phosphate -> CDP-1,2-dioctadecanoylglycerol + Diphosphate in the cytoplasm. CDP-diacylglycerol synthetase (n-C18:0) (EC 2.7.7.41), encoded by HMPREF1119_RS02845 or HMPREF1119_RS00850 or WP_005699770.1 or WP_032804016.1. MetaNetX MNXR82154.
- CDP-1,2-dioctadecanoylglycerol + Glycerol 3-phosphate -> CMP + H+ + Phosphatidylglycerophosphate (dioctadecanoyl, n-C18:0) in the cytoplasm. Phosphatidylglycerol synthase (n-C18:0) (EC 2.7.8.5), encoded by HMPREF1119_RS00860 or pgsA or HMPREF1119_RS02085. MetaNetX MNXR69698.
- H2O + Phosphatidylglycerophosphate (dioctadecanoyl, n-C18:0) -> Phosphatidylglycerol (dioctadecanoyl, n-C18:0) + phosphate in the cytoplasm. phosphatidylglycerol phosphate phosphatase (n-C18:0) (EC 3.1.3.27), encoded by WP_005699029.1 or HMPREF1119_RS07425 or HMPREF1119_RS02220. MetaNetX MNXR69686.
- CDP-1,2-dioctadecanoylglycerol + L-serine -> CMP + H+ + phosphatidylserine (dioctadecanoyl, n-C18:0) in the cytoplasm. Phosphatidylserine syntase (n-C18:0) (EC 2.7.8.8), encoded by HMPREF1119_RS02980. MetaNetX MNXR69817.
- H+ + phosphatidylserine (dioctadecanoyl, n-C18:0) -> CO2 + phosphatidylethanolamine (dioctadecanoyl, n-C18:0) in the cytoplasm. Phosphatidylserine decarboxylase (n-C18:0) (EC 4.1.1.65), encoded by WP_005699795.1 or HMPREF1119_RS02985. MetaNetX MNXR69806.
- 1-octadecanoyl-sn-glycerol 3-phosphate + Octadecanoyl-ACP (n-C18:0ACP) -> acyl carrier protein + 1,2-dioctadecanoyl-sn-glycerol 3-phosphate in the cytoplasm. 1-octadecanoyl-sn-glycerol 3-phosphate O-acyltransferase (n-C18:0) (EC 2.3.1.51), encoded by HMPREF1119_RS00855 or WP_005697324.1 or HMPREF1119_RS04670. MetaNetX MNXR81586.
- 1-octadecanoyl-sn-glycerol 3-phosphate + H2O -> Glycerol 3-phosphate + H+ + octadecanoate (n-C18:0) in the cytoplasm. Lysophospholipase L1 (2-acylglycerophosphotidate, n-C18:0) (EC 3.1.1.5), encoded by HMPREF1119_RS08890. MetaNetX MNXR69336.
- Glycerol 3-phosphate + cis-octadec-11-enoyl-[acyl-carrier protein] (n-C18:1) -> 1-octadec-11-enoyl-sn-glycerol 3-phosphate + acyl carrier protein in the cytoplasm. glycerol-3-phosphate acyltransferase (C18:1) (EC 2.3.1.15), encoded by WP_005697345.1 or HMPREF1119_RS03425 or (HMPREF1119_RS05380 and HMPREF1119_RS04725). MetaNetX MNXR82928.
- 1-octadec-11-enoyl-sn-glycerol 3-phosphate + cis-octadec-11-enoyl-[acyl-carrier protein] (n-C18:1) -> acyl carrier protein + 1,2-dioctadec-11-enoyl-sn-glycerol 3-phosphate in the cytoplasm. 1-octadec-7-enoyl-sn-glycerol 3-phosphate O-acyltransferase (n-C18:1) (EC 2.3.1.51), encoded by HMPREF1119_RS04670 or WP_005697324.1 or HMPREF1119_RS00855. MetaNetX MNXR81588.
- CTP + H+ + 1,2-dioctadec-11-enoyl-sn-glycerol 3-phosphate -> CDP-1,2-dioctadec-11-enoylglycerol + Diphosphate in the cytoplasm. CDP-diacylglycerol synthetase (n-C18:1) (EC 2.7.7.41), encoded by WP_005699770.1 or WP_032804016.1 or HMPREF1119_RS02845 or HMPREF1119_RS00850. MetaNetX MNXR68654.
- CDP-1,2-dioctadec-11-enoylglycerol + Glycerol 3-phosphate -> CMP + H+ + Phosphatidylglycerophosphate (dioctadec-11-enoyl, n-C18:1) in the cytoplasm. Phosphatidylglycerol synthase (n-C18:1) (EC 2.7.8.5), encoded by HMPREF1119_RS02085 or pgsA or HMPREF1119_RS00860. MetaNetX MNXR69699.
- H2O + Phosphatidylglycerophosphate (dioctadec-11-enoyl, n-C18:1) -> Phosphatidylglycerol (dioctadec-11-enoyl, n-C18:1) + phosphate in the cytoplasm. phosphatidylglycerol phosphate phosphatase (n-C18:1) (EC 3.1.3.27), encoded by WP_005699029.1 or HMPREF1119_RS07425 or HMPREF1119_RS02220. MetaNetX MNXR69687.
- CDP-1,2-dioctadec-11-enoylglycerol + L-serine -> CMP + H+ + phosphatidylserine (dioctadec-11-enoyl, n-C18:1) in the cytoplasm. Phosphatidylserine syntase (n-C18:1) (EC 2.7.8.8), encoded by HMPREF1119_RS02980. MetaNetX MNXR69818.
- H+ + phosphatidylserine (dioctadec-11-enoyl, n-C18:1) -> CO2 + phosphatidylethanolamine (dioctadec-11-enoyl, n-C18:1) in the cytoplasm. Phosphatidylserine decarboxylase (n-C18:1) (EC 4.1.1.65), encoded by WP_005699795.1 or HMPREF1119_RS02985. MetaNetX MNXR69807.
- 1-octadec-11-enoyl-sn-glycerol 3-phosphate + H2O -> Glycerol 3-phosphate + H+ + octadecenoate (n-C18:1) in the cytoplasm. Lysophospholipase L1 (2-acylglycerophosphotidate, n-C18:1) (EC 3.1.1.5), encoded by HMPREF1119_RS08890. MetaNetX MNXR69337.
- fa4coa,Anteiso-C15:0 CoA Anteisopentadecanoyl-CoA + Glycerol 3-phosphate + H+ -> 1-anteisopentadecanoyl-sn-glycerol 3-phosphate (12-methyl-tetradecanoyl, anteiso-C15) + CoA in the cytoplasm. anteisopentadecanoyl-glycerol-3-phosphate O-acyltransferase (EC 2.3.1.15), encoded by HMPREF1119_RS03425 or WP_005697345.1 or (HMPREF1119_RS05380 and HMPREF1119_RS04725). MetaNetX MNXR28666.
- 1-anteisopentadecanoyl-sn-glycerol 3-phosphate (12-methyl-tetradecanoyl, anteiso-C15) + fa4coa,Anteiso-C15:0 CoA Anteisopentadecanoyl-CoA -> CoA + H+ + 1,2-dianteisopentadecanoyl-sn-glycerol 3-phosphate (12-methyl-tetradecanoyl, anteiso-C15) in the cytoplasm. anteisopentadecanoyl-1-acylglycerol-3-phosphate O-acyltransferase (EC 2.3.1.51), encoded by HMPREF1119_RS00855 or HMPREF1119_RS04670 or WP_005697324.1. MetaNetX MNXR28675.
- CTP + H+ + 1,2-dianteisopentadecanoyl-sn-glycerol 3-phosphate (12-methyl-tetradecanoyl, anteiso-C15) -> CDP-1,2-dianteisopentadecanoylglycerol (12-methyl-tetradecanoyl, anteiso-C15) + Diphosphate in the cytoplasm. anteisopentadecanoyl-phosphatidate cytidylyltransferase (EC 2.7.7.41), encoded by HMPREF1119_RS00850 or HMPREF1119_RS02845 or WP_032804016.1 or WP_005699770.1. MetaNetX MNXR80505.
- CDP-1,2-dianteisopentadecanoylglycerol (12-methyl-tetradecanoyl, anteiso-C15) + Glycerol 3-phosphate -> CMP + H+ + Phosphatidylglycerophosphate (12-methyl-tetradecanoyl, anteiso-C15) in the cytoplasm. anteisopentadecanoyl-CDPdiacylglycerolsn-glycerol-3-phosphate 3-phosphatidyltransferase (EC 2.7.8.5), encoded by HMPREF1119_RS02085 or pgsA or HMPREF1119_RS00860. MetaNetX MNXR28720.
- H2O + Phosphatidylglycerophosphate (12-methyl-tetradecanoyl, anteiso-C15) -> Phosphatidylglycerol (12-methyl-tetradecanoyl, anteiso-C15) + phosphate in the cytoplasm. anteisopentadecanoyl-Phosphatidylglycerophosphate phosphohydrolase (EC 3.1.3.27), encoded by WP_005699029.1 or HMPREF1119_RS07425 or HMPREF1119_RS02220. MetaNetX MNXR28726.
- CDP-1,2-dianteisopentadecanoylglycerol (12-methyl-tetradecanoyl, anteiso-C15) + L-serine -> CMP + H+ + Phosphatidylserine (12-methyl-tetradecanoyl, anteiso-C15) in the cytoplasm. anteisopentadecanoyl-CDPdiacylglycerol-serine O-phosphatidyltransferase (EC 2.7.8.8), encoded by HMPREF1119_RS02980. MetaNetX MNXR28687.
- H+ + Phosphatidylserine (12-methyl-tetradecanoyl, anteiso-C15) -> CO2 + Phosphatidylethanolamine (12-methyl-tetradecanoyl, anteiso-C15) in the cytoplasm. anteisopentadecanoyl-phosphatidylserine decarboxylase (EC 4.1.1.65), encoded by HMPREF1119_RS02985 or WP_005699795.1. MetaNetX MNXR28693.
- fa12coa,Anteiso-C17:0 CoA Anteisoheptadecanoyl-CoA + Glycerol 3-phosphate -> 1-anteisoheptadecanoyl-sn-glycerol 3-phosphate (14-methyl-hexadecanoyl, anteiso-C17) + CoA in the cytoplasm. anteisoheptadecanoyl-glycerol-3-phosphate O-acyltransferase (EC 2.3.1.15), encoded by HMPREF1119_RS03425 or WP_005697345.1 or (HMPREF1119_RS04725 and HMPREF1119_RS05380). MetaNetX MNXR28663.
- 1-anteisoheptadecanoyl-sn-glycerol 3-phosphate (14-methyl-hexadecanoyl, anteiso-C17) + fa12coa,Anteiso-C17:0 CoA Anteisoheptadecanoyl-CoA -> CoA + 1,2-dianteisoheptadecanoyl-sn-glycerol 3-phosphate (14-methyl-hexadecanoyl, anteiso-C17) in the cytoplasm. anteisoheptadecanoyl-1-acylglycerol-3-phosphate O-acyltransferase (EC 2.3.1.51), encoded by HMPREF1119_RS04670 or WP_005697324.1 or HMPREF1119_RS00855. MetaNetX MNXR28671.
- CTP + H+ + 1,2-dianteisoheptadecanoyl-sn-glycerol 3-phosphate (14-methyl-hexadecanoyl, anteiso-C17) -> CDP-1,2-dianteisoheptadecanoylglycerol (14-methyl-hexadecanoyl, anteiso-C17) + Diphosphate in the cytoplasm. anteisoheptadecanoyl-phosphatidate cytidylyltransferase (EC 2.7.7.41), encoded by WP_032804016.1 or WP_005699770.1 or HMPREF1119_RS00850 or HMPREF1119_RS02845. MetaNetX MNXR80502.
- CDP-1,2-dianteisoheptadecanoylglycerol (14-methyl-hexadecanoyl, anteiso-C17) + Glycerol 3-phosphate -> CMP + H+ + Phosphatidylglycerophosphate (14-methyl-hexadecanoyl, anteiso-C17) in the cytoplasm. anteisoheptadecanoyl-CDPdiacylglycerolsn-glycerol-3-phosphate 3-phosphatidyltransferase (EC 2.7.8.5), encoded by HMPREF1119_RS00860 or HMPREF1119_RS02085 or pgsA. MetaNetX MNXR28717.
- H2O + Phosphatidylglycerophosphate (14-methyl-hexadecanoyl, anteiso-C17) -> Phosphatidylglycerol (14-methyl-hexadecanoyl, anteiso-C17) + phosphate in the cytoplasm. anteisoheptadecanoyl-Phosphatidylglycerophosphate phosphohydrolase (EC 3.1.3.27), encoded by HMPREF1119_RS07425 or WP_005699029.1 or HMPREF1119_RS02220. MetaNetX MNXR28723.
- CDP-1,2-dianteisoheptadecanoylglycerol (14-methyl-hexadecanoyl, anteiso-C17) + L-serine -> CMP + H+ + Phosphatidylserine (14-methyl-hexadecanoyl, anteiso-C17) in the cytoplasm. anteisoheptadecanoyl-CDPdiacylglycerol-serine O-phosphatidyltransferase (EC 2.7.8.8), encoded by HMPREF1119_RS02980. MetaNetX MNXR28684.

Subsystem: Glycerophospholipid metabolism